A KEGG organism pathway
Organism: Pseudomyxococcus hansupus (Prokaryotes > Bacteria > Myxococcota > Pseudomyxococcus)
Genes are placed on KEGG's reference pathway by orthology. The organism may not use every step.
Only part of this genome's gene assignments is listed here.

Genes:
A176_001278: DNA ligase [K01972; EC 6.5.1.2]
A176_001062: DNA polymerase III alpha subunit [K02337; EC 2.7.7.7]
A176_006755: DNA polymerase III beta subunit [K02338; EC 2.7.7.7]
A176_004216: DNA polymerase III delta subunit [K02340; EC 2.7.7.7]
A176_004217: DNA polymerase III delta prime subunit [K02341; EC 2.7.7.7]
A176_005054: DNA polymerase III subunits gamma and tau [K02343; EC 2.7.7.7]
A176_002251: Exodeoxyribonuclease VII large subunit [K03601; EC 3.1.11.6]
A176_002252: Exodeoxyribonuclease VII small subunit [K03602; EC 3.1.11.6]
A176_003452: ATP-dependent DNA helicase UvrD/PcrA [K03657; EC 5.6.2.4]
A176_005001: ATP-dependent DNA helicase Rep [K03657; EC 5.6.2.4]
A176_005466: ATP-dependent DNA helicase UvrD/PcrA [K03657; EC 5.6.2.4]

The pathway described above: Mismatch repair - Pseudomyxococcus hansupus
KEGG pathway mym03430
Class: Genetic Information Processing > Replication and repair

DNA mismatch repair (MMR) is a highly conserved biological pathway that plays a key role in maintaining genomic stability. MMR corrects DNA mismatches generated during DNA replication, thereby preventing mutations from becoming permanent in dividing cells. MMR also suppresses homologous recombination and was recently shown to play a role in DNA damage signaling. Defects in MMR are associated with genome-wide instability, predisposition to certain types of cancer including HNPCC, resistance to certain chemotherapeutic agents, and abnormalities in meiosis and sterility in mammalian systems. The Escherichia coli MMR pathway has been extensively studied and is well characterized. In E. coli, the mismatch-activated MutS-MutL-ATP complex licenses MutH to incise the nearest unmethylated GATC sequence. UvrD and an exonuclease generate a gap. This gap is filled by pol III and DNA ligase. The GATC sites are then methylated by Dam. Several human MMR proteins have been identified based on their homology to E. coli MMR proteins. These include human homologs of MutS and MutL. Although E. coli MutS and MutL proteins are homodimers, human MutS and MutL homologs are heterodimers. The role of hemimethylated dGATC sites as a signal for strand discrimination is not conserved from E. coli to human. Human MMR is presumed to be nick-directed in vivo, and is thought to discriminate daughter and template strands using a strand-specific nick.
